One subsystem of AGORA2 Shigella dysenteriae Sd197, a genome-scale metabolic model of Shigella dysenteriae Sd197, version 2.01: 12 reactions and 17 genes.

reaction | equation | compartment | EC | gene rule | PMID
Alanine Racemase | L-alanine <=> D-alanine | cytosol | 5.1.1.1 | 300267.13.1455.peg or 300267.13.1456.peg or 300267.13.5344.peg | -
D-alanine--D-alanine ligase (EC 6.3.2.4) | 2 D-alanine + ATP => ADP + D-Alanyl-D-alanine + H+ + phosphate | cytosol | 6.3.2.4 | - | -
D-Amino acid dehydrogenase | D-alanine + FAD + H2O => FADH2 + Ammonium + Pyruvate | cytosol | 1.4.99.1 | g.231.peg.629 | -
N-Acetyl-L-Aspartate Amidohydrolase | N-acetyl-L-aspartate(2-) + H2O => Acetate + L-aspartate | cytosol | 3.5.1.15 | g.231.peg.633 | -
Argininosuccinate Synthase | L-aspartate + ATP + L-citrulline => AMP + N(omega)-(L-Arginino)succinate + H+ + Diphosphate | cytosol | 6.3.4.5 | 300267.13.4004_23.peg | -
Argininosuccinate Lyase | N(omega)-(L-Arginino)succinate <=> L-arginine + Fumarate | cytosol | 4.3.2.1 | 300267.13.2434_25.peg or 300267.13.4484_26.peg | -
Asparagine Synthase (Glutamine-Hydrolysing) | L-aspartate + ATP + L-glutamine + H2O => AMP + L-asparagine + L-glutamate + H+ + Diphosphate | cytosol | 6.3.5.4 | 300267.13.703_11.peg | -
L Aspartate ammonia ligase ADP forming | L-aspartate + ATP + Ammonium <=> ADP + L-asparagine + H+ + phosphate | cytosol | - | g.231.peg.2895 | -
L-Asparagine Amidohydrolase / Cyanoamino Acid Metabolism / Nitrogen Metabolism Ec:3.5.1.1 Ec:3.5.1.38 | L-asparagine + H2O => L-aspartate + Ammonium | cytosol | 3.5.1.38 | 300267.13.1799_16.peg or 300267.13.3725_15.peg | -
asparagine synthetase | L-aspartate + ATP + Ammonium => AMP + L-asparagine + H+ + Diphosphate | cytosol | 6.3.1.1 | 300267.13.4716.peg | -
L-aspartase | L-aspartate => Fumarate + Ammonium | cytosol | 4.3.1.1 | 300267.13.peg.1 or 300267.13.peg.4464 or 300267.13.peg.4978 | -
Aspartate Transaminase | 2-Oxoglutarate + L-aspartate <=> L-glutamate + Oxaloacetate | cytosol | 2.6.1.1 | 300267.13.2812.peg | -

Genes: 300267.13.1455.peg, 300267.13.1456.peg, 300267.13.5344.peg, 300267.13.2434_25.peg, 300267.13.4484_26.peg, 300267.13.4004_23.peg, 300267.13.703_11.peg, 300267.13.4716.peg, g.231.peg.2895, 300267.13.peg.1, 300267.13.peg.4464, 300267.13.peg.4978, 300267.13.2812.peg, g.231.peg.629, g.231.peg.633, 300267.13.1799_16.peg, 300267.13.3725_15.peg

Subsystem: Alanine and aspartate metabolism